# Vradi0308s00040 targets

Organism: Vigna radiata
Source: PlantRegMap
Method: promoter motif matches that lie in conserved elements or pass the FunTFBS conservation filter

Targets with a functional binding site (FunTFBS) (9):
Vradi0373s00010, Vradi08g03640, Vradi10g04530, Vradi07g00150, Vradi11g01650, Vradi05g07540, Vradi01g06300, Vradi0007s01930, Vradi06g11910

Targets with a motif in a conserved element (16):
Vradi05g18880, Vradi02g03000, Vradi10g07630, Vradi03g00990, Vradi09g00850, Vradi08g22270, Vradi10g05630, Vradi02g04290, Vradi04g00710, Vradi10g08520, Vradi05g07860, Vradi0083s00870, Vradi0146s00060, Vradi07g11540, Vradi08g14250, Vradi06g10180
